Amino Acid Metabolism in Porphyrobacter donghaensis CCH1 A1
Subsystem of EMBL GEMs Porphyrobacter donghaensis CCH1 A1, a genome-scale metabolic model of Porphyrobacter donghaensis CCH1 A1. It holds 4 reactions and 5 genes.
The model file names no subsystems; reactions are grouped by the subsystem or pathway that their identifiers have in BiGG, VMH, KEGG or MetaCyc, so a group may be only a fragment of its pathway.

reaction | equation | compartment | EC | gene rule | PMID
ALAD_L: L-alanine dehydrogenase | L-Alanine + H2O + Nicotinamide adenine dinucleotide -> H+ + Nicotinamide adenine dinucleotide - reduced + Ammonium + Pyruvate | cytosol | 1.4.1.1 | WP_073973546.1 | -
CSPMDDH: Carboxyspermidine dehydrogenase | L-Aspartate 4-semialdehyde + H+ + Nicotinamide adenine dinucleotide phosphate - reduced + Putrescine -> H2O + Nicotinamide adenine dinucleotide phosphate + Carboxyspermidine | cytosol | 1.5.1.43 | WP_073976084.1 | -
CSPMDDC: Carboxynorspermidine decarboxylase | H+ + Carboxyspermidine -> CO2 + Spermidine | cytosol | 4.1.1.96 | WP_073976082.1 | -
ORNTAC: Ornithine transacetylase | N2-Acetyl-L-ornithine + L-Glutamate <-> N-Acetyl-L-glutamate + Ornithine | cytosol | 2.3.1.35 | WP_073973054.1 or WP_073976026.1 | -